MapMan bin: Lipid metabolism > lipid droplet-associated activities > associated factor (LDIP)
Species: Zea mays
Database: MapMan bin assignment (PLAZA 5.0)
Identifier: 5.9.6
Parent bin: Lipid metabolism > lipid droplet-associated activities

Genes assigned to this bin (3):
- LOC103647400 (uncharacterized LOC103647400)
- LOC100277068 (uncharacterized LOC100277068)
- LOC100275140 (uncharacterized LOC100275140)
